Organism: Dianthus caryophyllus
Source: CarnationCyc enzyme list, placed on PMN pathways by enzyme name (computationally predicted pathway/genome database)

Reactions in order:
1. L-valine + 2-oxoglutarate <=> L-glutamate + 3-methyl-2-oxobutanoate (EC 2.6.1.42)
   no enzyme is linked to this step in the database
2. 3-methyl-2-oxobutanoate + coenzyme A + NAD+ => isobutanoyl-CoA + CO2 + NADH (EC 1.2.1.25)
   no enzyme is linked to this step in the database
3. isobutanoyl-CoA + an oxidized electron-transfer flavoprotein + H+ => methylacrylyl-CoA + a reduced electron-transfer flavoprotein (EC 1.3.8.5)
   no enzyme is linked to this step in the database
4. methylacrylyl-CoA + H2O => (S)-3-hydroxy-isobutanoyl-CoA (EC 4.2.1.17)
   no enzyme is linked to this step in the database
5. (S)-3-hydroxy-isobutanoyl-CoA + H2O => (S)-3-hydroxy-isobutanoate + H+ + coenzyme A (EC 3.1.2.4)
   enzyme: 3-hydroxyisobutyryl-CoA hydrolase, encoded by DCA17186, DCA20794, DCA30446, DCA52189, DCA40069, DCA9412, DCA23261, DCA33500, DCA14690, DCA15433, DCA42901
6. (S)-3-hydroxy-isobutanoate + NAD+ => H+ + NADH + (S)-methylmalonate-semialdehyde (EC 1.1.1.31)
   enzyme: 3-hydroxyisobutyrate dehydrogenase, encoded by DCA37633, DCA39401
7. (S)-methylmalonate-semialdehyde + coenzyme A + NAD+ + H2O => propanoyl-CoA + hydrogen carbonate + NADH + H+ (EC 1.2.1.27)
   enzyme: methylmalonate-semialdehyde dehydrogenase, encoded by DCA30027, DCA30028, DCA30029, DCA5248, DCA42192
8. L-glutamate + (S)-methylmalonate-semialdehyde <=> 2-oxoglutarate + (S)-3-amino-2-methylpropanoate (EC 2.6.1.22)
   no enzyme is linked to this step in the database
   follows step 6

Genes (18): DCA17186, DCA20794, DCA30446, DCA52189, DCA40069, DCA9412, DCA23261, DCA33500, DCA14690, DCA15433, DCA42901, DCA37633, DCA39401, DCA30027, DCA30028, DCA30029, DCA5248, DCA42192

This is the pathway L-valine degradation I

Identifier: VALDEG-PWY
Pathway class: L-valine Degradation
Linked pathways: 3-methyl-2-oxobutanoate -> phosphopantothenate biosynthesis I
Evidence in the reference record: computational

Summary (from the reference record of this pathway):
In plants the branched-chain amino acids, leucine, isoleucine and valine, can be broken down. The end products of the catabolic pathways, acetyl-CoA, propionyl-CoA and acetoacetate, enter the TCA cycle to generate energy. The branched-chain amino acids promote their own degradations, but only during seed germination, senescence, or under sugar starvation. It suggests the degradation pathways provide alternative carbon sources for the plant during severe conditions. In addition, the branched-chain amino acids and their derived alpha-keto acids are cytotoxic. Thus the degradation pathways may be an important detoxification mechanism to prevent their build-up. Degradation of the three branched-chain amino acids shares the same enzymes for the initial steps. All the Arabidopsis enzymes for leucine degradation have been detected in mitochondria[PMID 14764908], suggesting a mitochondrial location of the pathway. A few later step enzymes for isoleucine and valine degradation were not detected in this organelle. Rather, they were found in peroxisomes. It is possible that the degradation of isoleucine and valine spans mitochondria and peroxisomes in Arabidopsis[PMID 14764908]. In some other plants including mung bean and sunflower, isolated peroxisomes can convert labeled branched-chain amino acids to propionyl- and acetyl-CoAs. It indicates peroxisomes could be the sole location of branched-chain amino acid degradation pathways in certain species[PMID 16666252, 16667190].
